# Cell cycle organisation > cell cycle control > cyclin-dependent regulation > cyclin activities > cyclin (CYL1)

Organism: Lupinus albus
Source: MapMan bin assignment (PLAZA 5.0)

Genes assigned to this bin (2):
- Lalb_Chr09g0323281
- Lalb_Chr05g0213341

Identifier: 13.1.1.1.10
Parent bin: Cell cycle organisation > cell cycle control > cyclin-dependent regulation > cyclin activities
